A KEGG organism pathway
Organism: Actinobacillus succinogenes (Prokaryotes > Bacteria > other Gammaproteobacteria > Actinobacillus)
The steps and any description are KEGG's general ones. This genome's genes are matched to them by orthology.

[Reaction sequence 1]
Step 1: Phosphatidate => CDP-diacylglycerol. CTP + Phosphatidate <=> Diphosphate + CDP-diacylglycerol (R01799, EC 2.7.7.41). Catalysed by phosphatidate cytidylyltransferase: Asuc_1966.
Step 2: CDP-diacylglycerol => Phosphatidylserine. CDP-diacylglycerol + L-Serine <=> CMP + Phosphatidylserine (R01800, EC 2.7.8.8). Catalysed by CDP-diacylglycerol---serine O-phosphatidyltransferase: Asuc_2007.
Step 3: Phosphatidylserine => Phosphatidylethanolamine. Phosphatidylserine <=> Phosphatidylethanolamine + CO2 (R02055, EC 4.1.1.65). Catalysed by phosphatidylserine decarboxylase: Asuc_0719.

[Further reactions]
  1,2-Diacyl-sn-glycerol => Phosphatidate. ATP + 1,2-Diacyl-sn-glycerol <=> ADP + Phosphatidate (R02240, EC 2.7.1.107). Catalysed by diacylglycerol kinase (ATP): Asuc_0190.
  sn-Glycero-3-phosphocholine => sn-Glycerol 3-phosphate + Choline. sn-Glycero-3-phosphocholine + H2O <=> Choline + sn-Glycerol 3-phosphate (R01030, EC 3.1.4.46). Catalysed by glycerophosphoryl diester phosphodiesterase: Asuc_0592.
  sn-Glycerol 3-phosphate <=> Glycerone phosphate. sn-Glycerol 3-phosphate + NAD+ <=> Glycerone phosphate + NADH + H+ (R00842, EC 1.1.1.94). Catalysed by glycerol-3-phosphate dehydrogenase (NAD(P)+): Asuc_0385.
  1-Acyl-sn-glycerol 3-phosphate => Phosphatidate. Phosphatidate + CoA <=> 1-Acyl-sn-glycerol 3-phosphate + Acyl-CoA (R02241, EC 2.3.1.51). Catalysed by 1-acyl-sn-glycerol-3-phosphate acyltransferase: Asuc_2071.
  sn-Glycerol 3-phosphate <=> Glycerone phosphate. sn-Glycerol 3-phosphate + NADP+ <=> Glycerone phosphate + NADPH + H+ (R00844, EC 1.1.1.94). Catalysed by glycerol-3-phosphate dehydrogenase (NAD(P)+): Asuc_0385.
  sn-Glycerol 3-phosphate <=> Glycerone phosphate. sn-Glycerol 3-phosphate + FAD <=> Glycerone phosphate + FADH2 (R00848, EC 1.1.5.3). Catalysed by glycerol-3-phosphate dehydrogenase: Asuc_0205; glycerol-3-phosphate dehydrogenase subunit B: Asuc_0204; glycerol-3-phosphate dehydrogenase subunit C: Asuc_0203.
  sn-Glycerol 3-phosphate => 1-Acyl-sn-glycerol 3-phosphate. sn-Glycerol 3-phosphate + Acyl-CoA <=> 1-Acyl-sn-glycerol 3-phosphate + CoA (R00851, EC 2.3.1.15). Catalysed by glycerol-3-phosphate O-acyltransferase: Asuc_1763.
  sn-Glycerol 3-phosphate => CDP-glycerol. CTP + sn-Glycerol 3-phosphate <=> Diphosphate + CDP-glycerol (R00856, EC 2.7.7.39). Catalysed by glycerol-3-phosphate cytidylyltransferase: Asuc_0816.
  sn-Glycerol 3-phosphate => 1-Acyl-sn-glycerol 3-phosphate. Acyl phosphate + sn-Glycerol 3-phosphate <=> 1-Acyl-sn-glycerol 3-phosphate + Orthophosphate (R12241, EC 2.3.1.275). Catalysed by acyl phosphate:glycerol-3-phosphate acyltransferase: Asuc_1883.
  sn-Glycero-3-phosphoethanolamine => Ethanolamine + sn-Glycerol 3-phosphate. sn-Glycero-3-phosphoethanolamine + H2O <=> Ethanolamine + sn-Glycerol 3-phosphate (R01470, EC 3.1.4.46). Catalysed by glycerophosphoryl diester phosphodiesterase: Asuc_0592.
  CDP-diacylglycerol => Phosphatidylglycerophosphate. CDP-diacylglycerol + sn-Glycerol 3-phosphate <=> CMP + Phosphatidylglycerophosphate (R01801, EC 2.7.8.5). Catalysed by CDP-diacylglycerol---glycerol-3-phosphate 3-phosphatidyltransferase: Asuc_1699.
  Phosphatidylglycerophosphate => Phosphatidylglycerol. Phosphatidylglycerophosphate + H2O <=> Phosphatidylglycerol + Orthophosphate (R02029, EC 3.1.3.27). Catalysed by phosphatidylglycerophosphatase A: Asuc_1485; phosphatidylglycerophosphatase B: Asuc_1503.
  Phosphatidylglycerol => Cardiolipin. 2 Phosphatidylglycerol <=> Cardiolipin + Glycerol (R07390, EC 2.7.8.-). Catalysed by cardiolipin synthase A/B: Asuc_0144.

[Other genes on the map]
  Asuc_0277: Lysophospholipase [K01048; EC 3.1.1.5]

Name of this pathway: Glycerophospholipid metabolism - Actinobacillus succinogenes
KEGG pathway asu00564
Class: Metabolism > Lipid metabolism

[Modules complete in this genome]
  Phosphatidylethanolamine (PE) biosynthesis, PA => PS => PE (M00093)
